Gluconeogenesis in Rhizobacter gummiphilus

Class: Carbohydrate biosynthesis. Proteins placed by automatic annotation (unreviewed entries).

Member: phosphoenolpyruvate carboxykinase (GTP) (EC 4.1.1.32). Genes: pckG (A4W93_28690, A0A1W6LH60)
  oxaloacetate + GTP = phosphoenolpyruvate + GDP + CO2 [RHEA:10388]
Member: pyruvate, water dikinase (EC 2.7.9.2). Genes: A4W93_13070 (A0A1W6L953), A4W93_14160 (A0A1W6L9P8)
  pyruvate + ATP + H2O = phosphoenolpyruvate + AMP + phosphate + 2 H(+) [RHEA:11364]
Member: glucose-6-phosphate isomerase (EC 5.3.1.9). Genes: pgi (A4W93_05860, A0A1W6L596)
  alpha-D-glucose 6-phosphate = beta-D-fructose 6-phosphate [RHEA:11816]
Member: triose-phosphate isomerase (EC 5.3.1.1). Genes: tpiA (A4W93_09435, A0A1W6L753)
  D-glyceraldehyde 3-phosphate = dihydroxyacetone phosphate [RHEA:18585]
